L-serine biosynthesis in Mariprofundus erugo

Class: Amino-acid biosynthesis. Proteins placed by automatic annotation (unreviewed entries).

Sub-pathway: L-serine from 3-phospho-D-glycerate
Step 1 of 3: phosphoglycerate dehydrogenase (EC 1.1.1.95); 2-oxoglutarate reductase (EC 1.1.1.399). Genes: FEF65_05810 (A0A5R9GQU4)
  (2R)-3-phosphoglycerate + NAD(+) = 3-phosphooxypyruvate + NADH + H(+) [RHEA:12641]
  (R)-2-hydroxyglutarate + NAD(+) = 2-oxoglutarate + NADH + H(+) [RHEA:49612]
Step 2 of 3: phosphoserine transaminase (EC 2.6.1.52). Genes: serC (FEF65_06180, A0A5R9GWL9)
  O-phospho-L-serine + 2-oxoglutarate = 3-phosphooxypyruvate + L-glutamate [RHEA:14329]
  4-(phosphooxy)-L-threonine + 2-oxoglutarate = (R)-3-hydroxy-2-oxo-4-phosphooxybutanoate + L-glutamate [RHEA:16573]
Step 3 of 3: phosphoserine phosphatase (EC 3.1.3.3). Genes: serB (FEF65_00475, A0A5R9GZR9)
  O-phospho-L-serine + H2O = L-serine + phosphate [RHEA:21208]
  O-phospho-D-serine + H2O = D-serine + phosphate [RHEA:24873]
